Pseudomonas aeruginosa WPB099
=============================

Carbohydrate-active enzymes of this genome, by CAZy family (locus or protein name [GenBank protein]).
Taxonomy ID: 287
Lineage: cellular organisms; Bacteria; Pseudomonadati; Pseudomonadota; Gammaproteobacteria; Pseudomonadales; Pseudomonadaceae; Pseudomonas; group; Pseudomonas aeruginosa
Glycoside Hydrolases (GH) in 36 proteins; GlycosylTransferases (GT) in 47 proteins; Polysaccharide Lyases (PL) in 3 proteins; Carbohydrate Esterases (CE) in 4 proteins; Auxiliary Activitys (AA) in 1 proteins; Carbohydrate-Binding Modules (CBM) in 13 proteins

GH1 (1): D0Y57_04180 [AXS92274.1]
GH3 (2): D0Y57_22960 [AXS95801.1]; D0Y57_15290 (BglX) [AXS94367.1]
GH13 (3): D0Y57_20425 [AXS95324.1]; D0Y57_20420 (TreS) [AXS95323.1]; D0Y57_20365 [AXS95312.1]
GH17+GT2 (1): D0Y57_10020 [AXS93374.1]
GH18+CBM12 (1): D0Y57_13990 [AXS94124.1]
GH19 (4): D0Y57_00180 [AXS91515.1]; D0Y57_29440 [AXS96987.1]; D0Y57_16970 [AXS94675.1]; D0Y57_26235 [AXS96405.1]
GH23 (4): D0Y57_23040 [AXS95816.1]; D0Y57_08945 [AXS93174.1]; D0Y57_07245 [AXS92847.1]; D0Y57_22235 [AXS95662.1]
GH23+CBM50+CBM50+CBM50 (1): D0Y57_15780 [AXS94455.1]
GH37 (1): D0Y57_16525 (TreA) [AXS94589.1]
GH39 (1): D0Y57_14320 [AXS94185.1]
GH50 (1): D0Y57_09360 [AXS93250.1]
GH73 (1): D0Y57_09570 (FlgJ) [AXS93292.1]
GH77 (1): D0Y57_20360 (MalQ) [AXS95311.1]
GH102 (1): D0Y57_10320 [AXS93432.1]
GH103 (4): D0Y57_18515 [AXS94965.1]; D0Y57_18555 (MltB) [AXS94973.1]; D0Y57_28660 [AXS96845.1]; D0Y57_10060 [AXS93382.1]
GH166+CE21 (1): D0Y57_23275 [AXS95861.1]
GH186 (1): D0Y57_03345 [AXS92119.1]
GHnc (4): D0Y57_26630 [AXS96470.1]; D0Y57_18550 [AXS94972.1]; D0Y57_14360 [AXS94193.1]; D0Y57_22740 (MltG) [AXS97862.1]
GT1 (1): D0Y57_31135 [AXS97298.1]
GT2 (11): D0Y57_03350 [AXS92120.1]; D0Y57_04755 [AXS92387.1]; D0Y57_03805 [AXS92203.1]; D0Y57_08415 [AXS97747.1]; D0Y57_23735 [AXS95943.1]; D0Y57_09845 [AXS93345.1]; D0Y57_14340 [AXS94189.1]; D0Y57_14815 [AXS94278.1]; D0Y57_08350 [AXS93060.1]; D0Y57_11255 [AXS97774.1]; D0Y57_09185 [AXS97754.1]
GT2+GT2 (1): D0Y57_09625 [AXS93303.1]
GT4 (18): D0Y57_03785 [AXS92200.1]; D0Y57_03755 [AXS92194.1]; D0Y57_27590 [AXS96647.1]; D0Y57_11230 [AXS97772.1]; D0Y57_32130 [AXS97488.1]; D0Y57_14310 [AXS94183.1]; D0Y57_14315 [AXS94184.1]; D0Y57_32165 [AXS97495.1]; D0Y57_23710 [AXS95938.1]; D0Y57_11260 [AXS93605.1]; D0Y57_24060 [AXS96002.1]; D0Y57_14325 [AXS94186.1]; D0Y57_32170 [AXS97496.1]; D0Y57_23250 [AXS95856.1]; D0Y57_32125 [AXS97487.1]; D0Y57_11250 [AXS93604.1]; D0Y57_27970 [AXS96715.1]; D0Y57_32135 [AXS97489.1]
GT5 (1): D0Y57_20350 (GlgA) [AXS95310.1]
GT9 (2): D0Y57_03745 (WaaF) [AXS92192.1]; D0Y57_03750 (WaaC) [AXS92193.1]
GT19 (1): D0Y57_07865 [AXS92969.1]
GT28 (1): D0Y57_28495 [AXS96814.1]
GT30 (1): D0Y57_03865 [AXS92215.1]
GT35 (1): D0Y57_20465 [AXS95332.1]
GT51 (3): D0Y57_05385 (MrcB) [AXS92506.1]; D0Y57_03520 [AXS92153.1]; D0Y57_01475 (MtgA) [AXS91766.1]
GT83 (1): D0Y57_08335 [AXS93057.1]
GT104 (1): D0Y57_22165 (EarP) [AXS95651.1]
GT119 (2): D0Y57_28500 (FtsW) [AXS96815.1]; D0Y57_18560 (RodA) [AXS97832.1]
GT121 (1): D0Y57_03810 [AXS92204.1]
PL5 (1): D0Y57_08385 [AXS93067.1]
PL7 (2): D0Y57_10040 [AXS93378.1]; D0Y57_15600 [AXS94426.1]
CE4 (1): D0Y57_13095 (PuuE) [AXS93954.1]
CE9 (1): D0Y57_07280 (NagA) [AXS92854.1]
CE11 (1): D0Y57_28465 [AXS96808.1]
AA10+CBM73 (1): D0Y57_27540 [AXS96637.1]
CBM48+GH13 (3): D0Y57_20375 (GlgX) [AXS95314.1]; D0Y57_20355 (TreZ) [AXS97845.1]; D0Y57_20415 (GlgB) [AXS95322.1]
CBM50 (5): D0Y57_04215 [AXS92281.1]; D0Y57_04080 [AXS92256.1]; D0Y57_02580 (LysM) [AXS91974.1]; D0Y57_07965 [AXS92988.1]; D0Y57_32865 [AXS97625.1]
CBMnc+CBM22 (1): D0Y57_26140 [AXS96387.1]